One subsystem of AGORA2 Dysgonomonas gadei ATCC BAA 286, a genome-scale metabolic model of Dysgonomonas gadei ATCC BAA 286, version 2.01: 10 reactions and 8 genes.

1. 5aizc decarboxylase, EC 4.1.1.21
   5-amino-1-(5-phospho-D-ribosyl)imidazole-4-carboxylate + H+ → 5-amino-1-(5-phospho-D-ribosyl)imidazole + CO2  (cytosol)
   Genes: (unknown gene and g.3127.peg.2077) or g.3127.peg.2077

2. adenosine hydrolase, EC 3.2.2.8
   Adenosine + H2O → Adenine + D-ribose  (cytosol)
   Genes: g.3127.peg.2929

3. Purine-Nucleoside Phosphorylase (Deoxyadenosine), EC 2.4.2.1
   2-deoxyadenosine + phosphate ⇌ 2-Deoxy-D-ribose 1-phosphate + Adenine  (cytosol)
   Genes: g.3127.peg.2411 or g.3127.peg.2532

4. Purine-Nucleoside Phosphorylase (Deoxyguanosine), EC 2.4.2.1, 2.4.2.4
   Deoxyguanosine + phosphate ⇌ 2-Deoxy-D-ribose 1-phosphate + Guanine  (cytosol)
   Genes: g.3127.peg.2532 or g.3127.peg.2411

5. Purine-Nucleoside Phosphorylase (Deoxyinosine), EC 2.4.2.1, 2.4.2.4
   Deoxyinosine + phosphate ⇌ 2-Deoxy-D-ribose 1-phosphate + Hypoxanthine  (cytosol)
   Genes: g.3127.peg.2532 or g.3127.peg.2411

6. Purine-Nucleoside Phosphorylase (Inosine), EC 2.4.2.1, 2.4.2.15
   Inosine + phosphate ⇌ Hypoxanthine + alpha-D-Ribose 1-phosphate  (cytosol)
   Genes: g.3127.peg.2411 or g.3127.peg.2532

7. Purine-Nucleoside Phosphorylase (Guanosine), EC 2.4.2.1, 2.4.2.15
   Guanosine + phosphate ⇌ Guanine + alpha-D-Ribose 1-phosphate  (cytosol)
   Genes: g.3127.peg.2411 or g.3127.peg.2532

8. Ureidoglycine aminohydrolase, EC 3.5.3.26
   H2O + Ureidoglycine ⇌ Ammonium + (-)-Ureidoglycolate  (cytosol)
   Genes: g.3127.peg.1871

9. xanthine phosphoribosyltransferase, EC 2.4.2.22, 2.4.2.8
   5-Phospho-alpha-D-ribose 1-diphosphate + Xanthine → Diphosphate + Xanthosine 5-phosphate  (cytosol)
   Genes: 742766.3.3357.peg

10. Xanthine phosphoribosyltransferase, reversible, EC 2.4.2.22, 2.4.2.8
   Diphosphate + Xanthosine 5-phosphate ⇌ 5-Phospho-alpha-D-ribose 1-diphosphate + Xanthine  (cytosol)
   Genes: g.3127.peg.1196 or g.3127.peg.2229

Genes: g.3127.peg.2077, g.3127.peg.2929, g.3127.peg.2411, g.3127.peg.2532, g.3127.peg.1871, 742766.3.3357.peg, g.3127.peg.1196, g.3127.peg.2229

Subsystem: Purine catabolism